L-glutamate degradation via mesaconate pathway in Haloarcula limicola

Class: Amino-acid degradation. Proteins placed by automatic annotation (unreviewed entries).

Sub-pathway: acetate and pyruvate from L-glutamate
Step 1 of 4: methylaspartate mutase (EC 5.4.99.1). Genes: glmE (KTS45_04445, A0A8J8C2S3), glmS (KTS45_04450, A0A8J8C623)
  (2S,3S)-3-methyl-L-aspartate = L-glutamate [RHEA:12857]
Step 2 of 4: methylaspartate ammonia-lyase (EC 4.3.1.2). Genes: KTS45_04440 (A0A8J8C2F2)
  (2S,3S)-3-methyl-L-aspartate = mesaconate + NH4(+) [RHEA:12829]
